Novobiocin biosynthesis - Leptotrichia rugosa
KEGG pathway lrug00401
Organism: Leptotrichia rugosa (Prokaryotes > Bacteria > Fusobacteriota > Leptotrichia)
The steps and any description are KEGG's general ones. This genome's genes are matched to them by orthology.
Only part of this genome's gene assignments is listed here.
Class: Metabolism > Biosynthesis of other secondary metabolites

[Reactions]
* L-Tyrosine <=> 3-(4-Hydroxyphenyl)pyruvate. L-Tyrosine + 2-Oxoglutarate <=> 3-(4-Hydroxyphenyl)pyruvate + L-Glutamate (R00734, EC 2.6.1.9). Catalysed by histidinol-phosphate aminotransferase: hisC (AB8B22_05530).
